Organism: Streptomonospora litoralis M2, genome GCF_004323735.1 (Actinomycetota); 11 of 18 orthologous groups of one pathway present.

- Glk, Glucokinase (COG0837; EC 2.7.1.2): EKD16_RS12155 (WP_131098486.1, 337 aa)
  D-glucose + ATP = D-glucose 6-phosphate + ADP + H(+)
- Pgi, Glucose-6-phosphate isomerase (COG0166; EC 5.3.1.9): EKD16_RS22645 (WP_131101221.1, 558 aa)
  alpha-D-glucose 6-phosphate = beta-D-fructose 6-phosphate
- PfkA, 6-phosphofructokinase, ATP- or PPi-dependent (COG0205; EC 2.7.1.11;EC 2.7.1.90): EKD16_RS09865 (WP_131098110.1, 341 aa)
  beta-D-fructose 6-phosphate + ATP = beta-D-fructose 1,6-bisphosphate + ADP + H(+); beta-D-fructose 6-phosphate + diphosphate = beta-D-fructose 1,6-bisphosphate + phosphate + H(+)
- RbsK, 6-phosphofructokinase, ribokinase family (COG0524; EC 2.7.1.11): EKD16_RS02375 (WP_278248919.1, 307 aa), EKD16_RS05930 (WP_131097463.1, 315 aa), EKD16_RS09190 (WP_131098002.1, 337 aa), EKD16_RS09675 (WP_131098078.1, 324 aa), EKD16_RS16735 (WP_242677011.1, 353 aa), EKD16_RS17030 (WP_131102706.1, 296 aa), EKD16_RS18505 (WP_131099554.1, 317 aa), EKD16_RS21200 (WP_131100740.1, 384 aa)
  beta-D-fructose 6-phosphate + ATP = beta-D-fructose 1,6-bisphosphate + ADP + H(+)
- Fba, Fructose bisphosphate aldolase, class II (COG0191; EC 4.1.2.13): EKD16_RS23425 (WP_131101458.1, 340 aa)
  beta-D-fructose 1,6-bisphosphate = D-glyceraldehyde 3-phosphate + dihydroxyacetone phosphate
- TpiA, Triosephosphate isomerase (COG0149; EC 5.3.1.1): EKD16_RS15940 (WP_131099114.1, 260 aa)
  D-glyceraldehyde 3-phosphate = dihydroxyacetone phosphate
- GapA, Glyceraldehyde-3-phosphate dehydrogenase (COG0057; EC 1.2.1.12): EKD16_RS15950 (WP_131099116.1, 334 aa)
  D-glyceraldehyde 3-phosphate + phosphate + NAD(+) = (2R)-3-phospho-glyceroyl phosphate + NADH + H(+)
- Pgk, 3-phosphoglycerate kinase (COG0126; EC 2.7.2.3): EKD16_RS15945 (WP_131099115.1, 395 aa)
  (2R)-3-phosphoglycerate + ATP = (2R)-3-phospho-glyceroyl phosphate + ADP
- GpmA, Phosphoglycerate mutase, BPG-dependent (COG0588; EC 5.4.2.11): EKD16_RS01810 (WP_131096777.1, 248 aa)
  (2R)-2-phosphoglycerate = (2R)-3-phosphoglycerate
- Eno, Enolase (COG0148; EC 4.2.1.11): EKD16_RS19760 (WP_131100097.1, 427 aa)
  (2R)-2-phosphoglycerate = phosphoenolpyruvate + H2O
- PykF, Pyruvate kinase (COG0469; EC 2.7.1.40): EKD16_RS10610 (WP_131098237.1, 476 aa)
  pyruvate + ATP = phosphoenolpyruvate + ADP + H(+)
Not found in this genome: Hxk (COG5026), OxdD (COG2140), Pfk2 (COG4809), Fba1 (COG3588), FbaB (COG1830), GpmI (COG0696), ApgM (COG3635)

Pathway or system: Glycolysis.
